Ubiquinone biosynthesis in Paramicrosporidium saccamoebae

Class: Cofactor biosynthesis. Proteins placed by automatic annotation (unreviewed entries).

Member: 2-methoxy-6-polyprenyl-1,4-benzoquinol methylase (EC 2.1.1.201). Genes: COQ5 (PSACC_02760, A0A2H9TIM5)
  a 2-methoxy-6-(all-trans-polyprenyl)benzene-1,4-diol + S-adenosyl-L-methionine = a 5-methoxy-2-methyl-3-(all-trans-polyprenyl)benzene-1,4-diol + S-adenosyl-L-homocysteine + H(+) [RHEA:28286]
Member: 4-hydroxybenzoate polyprenyltransferase (EC 2.5.1.39). Genes: PSACC_01152 (A0A2H9TMR8)
  an all-trans-polyprenyl diphosphate + 4-hydroxybenzoate = a 4-hydroxy-3-(all-trans-polyprenyl)benzoate + diphosphate [RHEA:44504]
